Bacterial invasion of epithelial cells - Phocoena sinus (vaquita)
KEGG pathway psiu05100
Organism: Phocoena sinus (vaquita) (Eukaryotes > Animals > Mammals > Artiodactyla)
Genes are placed on KEGG's reference pathway by orthology. The organism may not use every step.
Class: Human Diseases > Infectious disease: bacterial

## Interactions and regulation (reference wiring, genes placed by orthology)
  Key: -> activation, -| inhibition, => induced expression, =| repressed expression, --- binding, -+- dissociation, ..> indirect effect, -/- lost interaction, ... state change.
  CDH1 -> CTNNB1
  CTNNB1 is linked to CTNNA3 group (CTNNA3, CTNNA1, CTNNA2, 116754301 [CTNNA]) and ARHGAP10 (relation type not given)
  ARHGAP10 -> ACTB/ACTG1
  CBL ubiquitinates MET
  MET phosphorylates GAB1
  GAB1 -> PIK3R1 group (PIK3R1, PIK3R2, PIK3CD, PIK3CB, PIK3CA, 116742613 [PIK3R1_2_3]); CRKL/CRK
  PIK3R1 group -> CDC42
  CDC42 -> WASL
  WASL -> ACTR2 group (ACTR2, ACTR3, ACTR3B, ARPC5L, ARPC5, ARPC4, ARPC3, ARPC1B, ARPC1A, ARPC2, 116753087 [ACTR3], 116760739 [ARPC3], 116741898 [ARPC1A_B], 116747357 [ARPC1A_B])
  ACTR2 group -> ACTB/ACTG1
  CRKL/CRK -> DOCK1
  DOCK1 -> RAC1/116761737 [RAC1]
  RAC1/116761737 [RAC1] -> WASF1/WASF2
  WASF1/WASF2 -> ACTR2 group
  SRC -> HCLS1/CTTN; PTK2
  HCLS1/CTTN -> DNM1/DNM3/DNM2
  PTK2 -> BCAR1
  BCAR1 phosphorylates PXN
  PXN -> ACTB/ACTG1
  FN1 -> ITGA5/ITGB1
  ITGA5/ITGB1 -> ILK
  ILK phosphorylates PXN
  ARHGEF26 -> RHOG/116747440 [RHOG]
  RHOG/116747440 [RHOG] -> ELMO1/ELMO2/ELMO3
  ELMO1/ELMO2/ELMO3 -> DOCK1
  RHOA -> ACTB/ACTG1
  VCL -> ACTB/ACTG1

## Genes
  PIK3CD (116751286): phosphatidylinositol 4,5-bisphosphate 3-kinase catalytic subunit delta isoform isoform X1 [K00922; EC 2.7.1.153]
  PIK3CB (116752953): phosphatidylinositol 4,5-bisphosphate 3-kinase catalytic subunit beta isoform isoform X1 [K00922; EC 2.7.1.153]
  PIK3CA (116752990): phosphatidylinositol 4,5-bisphosphate 3-kinase catalytic subunit alpha isoform [K00922; EC 2.7.1.153]
  DNM1 (116755178): dynamin-1 isoform X1 [K01528; EC 3.6.5.5]
  DNM3 (116765092): dynamin-3 [K01528; EC 3.6.5.5]
  CTNNB1 (116761571): LOW QUALITY PROTEIN: catenin beta-1 [K02105]
  116742613: phosphoinositide-3-kinase regulatory subunit alpha/beta/delta [K02649]
  PIK3R1 (116750604): phosphatidylinositol 3-kinase regulatory subunit alpha isoform X1 [K02649]
  PIK3R2 (116751944): phosphatidylinositol 3-kinase regulatory subunit beta [K02649]
  RAC1 (116739565): ras-related C3 botulinum toxin substrate 1 [K04392]
  116761737: LOW QUALITY PROTEIN: ras-related C3 botulinum toxin substrate 1-like [K04392]
  CDC42 (116752435): cell division control protein 42 homolog [K04393]
  CRKL (116738862): crk-like protein [K04438]
  CRK (116745432): adapter molecule crk isoform X1 [K04438]
  RHOA (116762804): transforming protein RhoA isoform X1 [K04513]
  CLTA (116755093): clathrin light chain A isoform X1 [K04644]
  CLTB (116751443): clathrin light chain B [K04645]
  CLTC (116745668): clathrin heavy chain 1 isoform X1 [K04646]
  CBL (116757571): E3 ubiquitin-protein ligase CBL [K04707; EC 2.3.2.27]
  MET (116759279): hepatocyte growth factor receptor isoform X1 [K05099; EC 2.7.10.1]
  CDH1 (116743680): cadherin-1 [K05689]
  CTNNA3 (116741984): catenin alpha-3 [K05691]
  CTNNA1 (116750554): catenin alpha-1 isoform X1 [K05691]
  116754301: LOW QUALITY PROTEIN: catenin alpha-1-like [K05691]
  CTNNA2 (116764695): catenin alpha-2 isoform X1 [K05691]
  ACTB (116739532): actin, cytoplasmic 1 isoform X1 [K05692]
  ACTG1 (116745324): actin, cytoplasmic 2 [K05692]
  VCL (116741465): vinculin isoform X1 [K05700]
  SRC (116740153): proto-oncogene tyrosine-protein kinase Src [K05704; EC 2.7.10.2]
  FN1 (116756945): fibronectin isoform X1 [K05717]
  ITGB1 (116748884): integrin beta-1 isoform X1 [K05719]
  PTK2 (116742653): LOW QUALITY PROTEIN: focal adhesion kinase 1 [K05725; EC 2.7.10.2]
  BCAR1 (116744074): breast cancer anti-estrogen resistance protein 1 isoform X1 [K05726]
  WASF2 (116741029): wiskott-Aldrich syndrome protein family member 2 [K05748]
  WASF1 (116763582): wiskott-Aldrich syndrome protein family member 1 [K05753]
  ARPC5L (116755313): actin-related protein 2/3 complex subunit 5-like protein [K05754]
  ARPC5 (116760205): actin-related protein 2/3 complex subunit 5 [K05754]
  ARPC4 (116761551): actin-related protein 2/3 complex subunit 4 [K05755]
  ARPC3 (116739137): actin-related protein 2/3 complex subunit 3 [K05756]
  116760739: actin-related protein 2/3 complex subunit 3-like [K05756]
  ARPC1B (116739616): actin-related protein 2/3 complex subunit 1B isoform X1 [K05757]
  ARPC1A (116739617): actin-related protein 2/3 complex subunit 1A isoform X1 [K05757]
  116741898: actin-related protein 2/3 complex subunit 1A-like [K05757]
  116747357: LOW QUALITY PROTEIN: actin-related protein 2/3 complex subunit 1A-like [K05757]
  ARPC2 (116756504): actin-related protein 2/3 complex subunit 2 [K05758]
  PXN (116765089): paxillin isoform X1 [K05760]
  HCLS1 (116752742): cortactin [K06106]
  CTTN (116757383): cortactin [K06106]
  ILK (116758733): integrin-linked protein kinase isoform X1 [K06272; EC 2.7.11.1]
  CAV1 (116759349): caveolin-1 isoform X1 [K06278]
  SHC1 (116740554): SHC-transforming protein 1 isoform X1 [K06279]
  ITGA5 (116760042): integrin alpha-5 isoform X1 [K06484]
  116747440: rho-related GTP-binding protein RhoG-like [K07863]
  RHOG (116757724): rho-related GTP-binding protein RhoG [K07863]
  GAB1 (116754412): GRB2-associated-binding protein 1 [K09593]
  ELMO1 (116759324): engulfment and cell motility protein 1 [K12366]
  CAV2 (116759350): caveolin-2 [K12958]
  CAV3 (116762713): caveolin-3 [K12959]
  DOCK1 (116741200): LOW QUALITY PROTEIN: dedicator of cytokinesis protein 1 [K13708]
  MAD2L2 (116755239): mitotic spindle assembly checkpoint protein MAD2B [K13728]
  ARHGAP10 (116754356): Rho GTPase-activating protein 10 [K13736]
  SEPTIN1 (116740900): septin 1 [K13737]
  CD2AP (116762522): CD2-associated protein [K13738]
  ARHGEF26 (116752843): Rho guanine nucleotide exchange factor 26 [K13744]
  SEPTIN12 (116739706): septin-12 isoform X1 [K16938]
  SEPTIN9 (116746145): septin-9 isoform X1 [K16938]
  SEPTIN3 (116760566): neuronal-specific septin-3 isoform X1 [K16938]
  SEPTIN6 (116748132): septin-6 isoform X1 [K16939]
  SEPTIN8 (116751186): septin-8 isoform X1 [K16939]
  SEPTIN11 (116753982): LOW QUALITY PROTEIN: septin-11 [K16939]
  SEPTIN2 (116756534): septin-2 isoform X1 [K16942]
  ACTR2 (116764216): actin-related protein 2 [K17260]
  SHC2 (116751918): SHC-transforming protein 2 isoform X1 [K17447]
  SHC3 (116755660): SHC-transforming protein 3 [K17448]
  SHC4 (116749591): SHC-transforming protein 4 isoform X1 [K17449]
  116753087: LOW QUALITY PROTEIN: actin-related protein 3-like [K18584]
  ACTR3 (116756677): actin-related protein 3 isoform X1 [K18584]
  ACTR3B (116759225): actin-related protein 3B isoform X1 [K18584]
  ELMO2 (116739682): engulfment and cell motility protein 2 [K18985]
  ELMO3 (116744308): engulfment and cell motility protein 3 [K19241]
  DNM2 (116751171): dynamin-2 isoform X1 [K23484; EC 3.6.5.5]
  WASL (116759275): neural Wiskott-Aldrich syndrome protein [K23612]
